# Metabolism of xenobiotics by cytochrome P450 - Cebidichthys violaceus (monkeyface prickleback)
KEGG pathway cve00980
Organism: Cebidichthys violaceus (monkeyface prickleback) (Eukaryotes > Animals > Fishes > other Teleostei)
Genes are placed on KEGG's reference pathway by orthology. The organism may not use every step.
Class: Metabolism > Xenobiotics biodegradation and metabolism

[Reactions]
* (1R,2S)-Naphthalene 1,2-oxide => (1R)-Hydroxy-(2R)-glutathionyl-1,2-dihydronaphthalene. (1R,2S)-Naphthalene 1,2-oxide + Glutathione <=> (1R)-Hydroxy-(2R)-glutathionyl-1,2-dihydronaphthalene (R07002, EC 2.5.1.18). Catalysed by glutathione S-transferase: gstt1a (137866724), gstt2 (137866858), 137872628, 137872629, 137872630, 137872631, 137872632, 137872635, 137877314, 137880014, mgst3b (137880516), 137881639, 137889326, mgst3a (137892877); glutathione S-transferase kappa 1: gstk1 (137891125).
* (1R,2S)-Naphthalene 1,2-oxide => 1,2-Dihydronaphthalene-1,2-diol. (1R,2S)-Naphthalene 1,2-oxide + H2O <=> 1,2-Dihydronaphthalene-1,2-diol (R07013, EC 3.3.2.9). Catalysed by microsomal epoxide hydrolase: ephx1 (137871140), ephx5 (137883177).
* 1,2-Dihydronaphthalene-1,2-diol => Naphthalene-1,2-diol. 1,2-Dihydronaphthalene-1,2-diol + NADP+ <=> Naphthalene-1,2-diol + NADPH + H+ (R07015, EC 1.3.1.20). Catalysed by dihydrodiol dehydrogenase / D-xylose 1-dehydrogenase (NADP): dhdh.2 (137887770).
* (1S,2R)-Naphthalene 1,2-oxide => (1R)-Glutathionyl-(2R)-hydroxy-1,2-dihydronaphthalene. (1S,2R)-Naphthalene 1,2-oxide + Glutathione <=> (1R)-Glutathionyl-(2R)-hydroxy-1,2-dihydronaphthalene (R07003, EC 2.5.1.18). Catalysed by glutathione S-transferase: gstt1a, gstt2, 137872628, 137872629, 137872630, 137872631, 137872632, 137872635, 137877314, 137880014, mgst3b, 137881639, 137889326, mgst3a; glutathione S-transferase kappa 1: gstk1.
* (1S,2R)-Naphthalene 1,2-oxide => (1S)-Hydroxy-(2S)-glutathionyl-1,2-dihydronaphthalene. (1S,2R)-Naphthalene 1,2-oxide + Glutathione <=> (1S)-Hydroxy-(2S)-glutathionyl-1,2-dihydronaphthalene (R07004, EC 2.5.1.18). Catalysed by glutathione S-transferase: gstt1a, gstt2, 137872628, 137872629, 137872630, 137872631, 137872632, 137872635, 137877314, 137880014, mgst3b, 137881639, 137889326, mgst3a; glutathione S-transferase kappa 1: gstk1.
* (1S,2R)-Naphthalene 1,2-oxide => 1,2-Dihydronaphthalene-1,2-diol. (1S,2R)-Naphthalene 1,2-oxide + H2O <=> 1,2-Dihydronaphthalene-1,2-diol (R07014, EC 3.3.2.9). Catalysed by microsomal epoxide hydrolase: ephx1, ephx5.
* 1-Nitronaphthalene-7,8-oxide => 1-Nitro-7-hydroxy-8-glutathionyl-7,8-dihydronaphthalene. 1-Nitronaphthalene-7,8-oxide + Glutathione <=> 1-Nitro-7-hydroxy-8-glutathionyl-7,8-dihydronaphthalene (R07023, EC 2.5.1.18). Catalysed by glutathione S-transferase: gstt1a, gstt2, 137872628, 137872629, 137872630, 137872631, 137872632, 137872635, 137877314, 137880014, mgst3b, 137881639, 137889326, mgst3a; glutathione S-transferase kappa 1: gstk1.
* 1-Nitronaphthalene-7,8-oxide => 1-Nitro-7-glutathionyl-8-hydroxy-7,8-dihydronaphthalene. 1-Nitronaphthalene-7,8-oxide + Glutathione <=> 1-Nitro-7-glutathionyl-8-hydroxy-7,8-dihydronaphthalene (R07024, EC 2.5.1.18). Catalysed by glutathione S-transferase: gstt1a, gstt2, 137872628, 137872629, 137872630, 137872631, 137872632, 137872635, 137877314, 137880014, mgst3b, 137881639, 137889326, mgst3a; glutathione S-transferase kappa 1: gstk1.
* 1-Nitronaphthalene-5,6-oxide => 1-Nitro-5-hydroxy-6-glutathionyl-5,6-dihydronaphthalene. 1-Nitronaphthalene-5,6-oxide + Glutathione <=> 1-Nitro-5-hydroxy-6-glutathionyl-5,6-dihydronaphthalene (R07025, EC 2.5.1.18). Catalysed by glutathione S-transferase: gstt1a, gstt2, 137872628, 137872629, 137872630, 137872631, 137872632, 137872635, 137877314, 137880014, mgst3b, 137881639, 137889326, mgst3a; glutathione S-transferase kappa 1: gstk1.
* 1-Nitronaphthalene-5,6-oxide => 1-Nitro-5-glutathionyl-6-hydroxy-5,6-dihydronaphthalene. 1-Nitronaphthalene-5,6-oxide + Glutathione <=> 1-Nitro-5-glutathionyl-6-hydroxy-5,6-dihydronaphthalene (R07026, EC 2.5.1.18). Catalysed by glutathione S-transferase: gstt1a, gstt2, 137872628, 137872629, 137872630, 137872631, 137872632, 137872635, 137877314, 137880014, mgst3b, 137881639, 137889326, mgst3a; glutathione S-transferase kappa 1: gstk1.
* 1-Nitronaphthalene-5,6-oxide => 1-Nitro-5,6-dihydroxy-dihydronaphthalene. 1-Nitronaphthalene-5,6-oxide + H2O <=> 1-Nitro-5,6-dihydroxy-dihydronaphthalene (R07027, EC 3.3.2.9). Catalysed by microsomal epoxide hydrolase: ephx1, ephx5.
* Bromobenzene-3,4-oxide => 3,4-Dihydro-3-hydroxy-4-S-glutathionyl bromobenzene. Bromobenzene-3,4-oxide + Glutathione <=> 3,4-Dihydro-3-hydroxy-4-S-glutathionyl bromobenzene (R07069, EC 2.5.1.18). Catalysed by glutathione S-transferase: gstt1a, gstt2, 137872628, 137872629, 137872630, 137872631, 137872632, 137872635, 137877314, 137880014, mgst3b, 137881639, 137889326, mgst3a; glutathione S-transferase kappa 1: gstk1.
* Bromobenzene-3,4-oxide => Bromobenzene-3,4-dihydrodiol. Bromobenzene-3,4-oxide + H2O <=> Bromobenzene-3,4-dihydrodiol (R07071, EC 3.3.2.9). Catalysed by microsomal epoxide hydrolase: ephx1, ephx5.
* Bromobenzene-2,3-oxide => 2,3-Dihydro-2-S-glutathionyl-3-hydroxy bromobenzene. Bromobenzene-2,3-oxide + Glutathione <=> 2,3-Dihydro-2-S-glutathionyl-3-hydroxy bromobenzene (R07070, EC 2.5.1.18). Catalysed by glutathione S-transferase: gstt1a, gstt2, 137872628, 137872629, 137872630, 137872631, 137872632, 137872635, 137877314, 137880014, mgst3b, 137881639, 137889326, mgst3a; glutathione S-transferase kappa 1: gstk1.
* Bromobenzene-2,3-oxide => Bromobenzene-2,3-dihydrodiol. Bromobenzene-2,3-oxide + H2O <=> Bromobenzene-2,3-dihydrodiol (R07072, EC 3.3.2.9). Catalysed by microsomal epoxide hydrolase: ephx1, ephx5.
* Benzo[a]pyrene => Benzo[a]pyrene-4,5-oxide + Benzo[a]pyrene-9,10-oxide + Benzo[a]pyrene-7,8-oxide. Benzo[a]pyrene + NADPH + Oxygen + H+ <=> Benzo[a]pyrene-9,10-oxide + NADP+ + H2O (R07079, EC 1.14.14.1). Catalysed by cytochrome P450 family 1 subfamily B1: cyp1b1 (137884560).
* Benzo[a]pyrene-7,8-oxide => Benzo[a]pyrene-7,8-dihydrodiol. Benzo[a]pyrene-7,8-oxide + H2O <=> Benzo[a]pyrene-7,8-dihydrodiol (R07082, EC 3.3.2.9). Catalysed by microsomal epoxide hydrolase: ephx1, ephx5.
* Benzo[a]pyrene-7,8-dihydrodiol => 7,8-Dihydro-7-hydroxy-8-S-glutathionyl-benzo[a]pyrene. Benzo[a]pyrene-7,8-dihydrodiol + Glutathione <=> 7,8-Dihydro-7-hydroxy-8-S-glutathionyl-benzo[a]pyrene + H2O (R07084, EC 2.5.1.18). Catalysed by glutathione S-transferase: gstt1a, gstt2, 137872628, 137872629, 137872630, 137872631, 137872632, 137872635, 137877314, 137880014, mgst3b, 137881639, 137889326, mgst3a; glutathione S-transferase kappa 1: gstk1.
* Benzo[a]pyrene-7,8-dihydrodiol => Benzo[a]pyrene-7,8-dihydrodiol-9,10-oxide. Benzo[a]pyrene-7,8-dihydrodiol + NADPH + Oxygen + H+ <=> Benzo[a]pyrene-7,8-dihydrodiol-9,10-oxide + NADP+ + H2O (R07085, EC 1.14.14.1). Catalysed by cytochrome P450 family 1 subfamily B1: cyp1b1.
* 9-Hydroxybenzo[a]pyrene => 9-Hydroxybenzo[a]pyrene-4,5-oxide. 9-Hydroxybenzo[a]pyrene + NADPH + Oxygen + H+ <=> 9-Hydroxybenzo[a]pyrene-4,5-oxide + NADP+ + H2O (R07087, EC 1.14.14.1). Catalysed by cytochrome P450 family 1 subfamily B1: cyp1b1.
* Benzo[a]pyrene-4,5-oxide => 4,5-Dihydro-4-hydroxy-5-S-glutathionyl-benzo[a]pyrene. Benzo[a]pyrene-4,5-oxide + Glutathione <=> 4,5-Dihydro-4-hydroxy-5-S-glutathionyl-benzo[a]pyrene (R07083, EC 2.5.1.18). Catalysed by glutathione S-transferase: gstt1a, gstt2, 137872628, 137872629, 137872630, 137872631, 137872632, 137872635, 137877314, 137880014, mgst3b, 137881639, 137889326, mgst3a; glutathione S-transferase kappa 1: gstk1.
* Benzo[a]pyrene => Benzo[a]pyrene-4,5-oxide + Benzo[a]pyrene-9,10-oxide + Benzo[a]pyrene-7,8-oxide. Benzo[a]pyrene + NADPH + Oxygen + H+ <=> Benzo[a]pyrene-7,8-oxide + NADP+ + H2O (R07080, EC 1.14.14.1). Catalysed by cytochrome P450 family 1 subfamily B1: cyp1b1.
* Benzo[a]pyrene => Benzo[a]pyrene-4,5-oxide + Benzo[a]pyrene-9,10-oxide + Benzo[a]pyrene-7,8-oxide. Benzo[a]pyrene + NADPH + Oxygen + H+ <=> Benzo[a]pyrene-4,5-oxide + NADP+ + H2O (R07081, EC 1.14.14.1). Catalysed by cytochrome P450 family 1 subfamily B1: cyp1b1.
* 2,2-Dichloroacetaldehyde => S-(2,2-Dichloro-1-hydroxy)ethyl glutathione. 2,2-Dichloroacetaldehyde + Glutathione <=> S-(2,2-Dichloro-1-hydroxy)ethyl glutathione (R07091, EC 2.5.1.18). Catalysed by glutathione S-transferase: gstt1a, gstt2, 137872628, 137872629, 137872630, 137872631, 137872632, 137872635, 137877314, 137880014, mgst3b, 137881639, 137889326, mgst3a; glutathione S-transferase kappa 1: gstk1.
* 1,1-Dichloroethylene epoxide => 2-(S-Glutathionyl)acetyl chloride. 1,1-Dichloroethylene epoxide + Glutathione <=> 2-(S-Glutathionyl)acetyl chloride + Hydrochloric acid (R07092, EC 2.5.1.18). Catalysed by glutathione S-transferase: gstt1a, gstt2, 137872628, 137872629, 137872630, 137872631, 137872632, 137872635, 137877314, 137880014, mgst3b, 137881639, 137889326, mgst3a; glutathione S-transferase kappa 1: gstk1.
* 2-(S-Glutathionyl)acetyl chloride => 2-(S-Glutathionyl)acetyl glutathione. 2-(S-Glutathionyl)acetyl chloride + Glutathione <=> 2-(S-Glutathionyl)acetyl glutathione + Hydrochloric acid (R07094, EC 2.5.1.18). Catalysed by glutathione S-transferase: gstt1a, gstt2, 137872628, 137872629, 137872630, 137872631, 137872632, 137872635, 137877314, 137880014, mgst3b, 137881639, 137889326, mgst3a; glutathione S-transferase kappa 1: gstk1.
* Chloroacetyl chloride => S-(2-Chloroacetyl)glutathione. Chloroacetyl chloride + Glutathione <=> S-(2-Chloroacetyl)glutathione + Hydrochloric acid (R07093, EC 2.5.1.18). Catalysed by glutathione S-transferase: gstt1a, gstt2, 137872628, 137872629, 137872630, 137872631, 137872632, 137872635, 137877314, 137880014, mgst3b, 137881639, 137889326, mgst3a; glutathione S-transferase kappa 1: gstk1.
* Chloral hydrate => Trichloroacetate. Chloral hydrate + NAD+ <=> Trichloroacetate + NADH + H+ (R07104, EC 1.2.1.5). Catalysed by aldehyde dehydrogenase (NAD(P)+): aldh3b4 (137867360), aldh3b1 (137888173), 137888509, 137890749.
* Chloral hydrate => Trichloroethanol. Chloral hydrate + NADH + H+ <=> Trichloroethanol + NAD+ + H2O (R07105, EC 1.1.1.1). Catalysed by S-(hydroxymethyl)glutathione dehydrogenase / alcohol dehydrogenase: 137875719, 137875720, 137877620, 137877621, 137877625, 137877626, 137877664, 137877733, 137877810, 137877825, 137877838.
* Trichloroethanol <=> Trichloroethanol glucuronide. Trichloroethanol + UDP-glucuronate <=> Trichloroethanol glucuronide + UDP (R07106, EC 2.4.1.17). Catalysed by glucuronosyltransferase: ugt5g1 (137874696), ugt5d1 (137876717), 137879793, 137879859, 137879861, 137879862, 137887398, 137887399, ugt5c1 (137887806), 137892627, 137892761, 137892768, 137892776, 137892784, 137892793, 137892802, 137892811, 137892822, 137892829, 137892839.
* Trichloroethene => S-(1,2-Dichlorovinyl)glutathione. Trichloroethene + Glutathione <=> S-(1,2-Dichlorovinyl)glutathione + Hydrochloric acid (R07100, EC 2.5.1.18). Catalysed by glutathione S-transferase: gstt1a, gstt2, 137872628, 137872629, 137872630, 137872631, 137872632, 137872635, 137877314, 137880014, mgst3b, 137881639, 137889326, mgst3a; glutathione S-transferase kappa 1: gstk1.
* 2-Bromoacetaldehyde => S-(Formylmethyl)glutathione. 2-Bromoacetaldehyde + Glutathione <=> S-(Formylmethyl)glutathione + Hydrobromic acid (R07116, EC 2.5.1.18). Catalysed by glutathione S-transferase: gstt1a, gstt2, 137872628, 137872629, 137872630, 137872631, 137872632, 137872635, 137877314, 137880014, mgst3b, 137881639, 137889326, mgst3a; glutathione S-transferase kappa 1: gstk1.
* 1,2-Dibromoethane => Glutathione episulfonium ion. 1,2-Dibromoethane + Glutathione + H+ <=> Glutathione episulfonium ion + 2 Hydrobromic acid (R07113, EC 2.5.1.18). Catalysed by glutathione S-transferase: gstt1a, gstt2, 137872628, 137872629, 137872630, 137872631, 137872632, 137872635, 137877314, 137880014, mgst3b, 137881639, 137889326, mgst3a; glutathione S-transferase kappa 1: gstk1.
* Aflatoxin B1-exo-8,9-epoxide => Aflatoxin B1exo-8,9-epoxide-GSH. Aflatoxin B1-exo-8,9-epoxide + Glutathione <=> Aflatoxin B1exo-8,9-epoxide-GSH (R09409, EC 2.5.1.18). Catalysed by glutathione S-transferase: gstt1a, gstt2, 137872628, 137872629, 137872630, 137872631, 137872632, 137872635, 137877314, 137880014, mgst3b, 137881639, 137889326, mgst3a; glutathione S-transferase kappa 1: gstk1.
* Aflatoxin B1-exo-8,9-epoxide => Aflatoxin B1 diol. Aflatoxin B1-exo-8,9-epoxide + H2O <=> Aflatoxin B1 diol (R09410, EC 3.3.2.9). Catalysed by microsomal epoxide hydrolase: ephx1, ephx5.
* Aflatoxin B1 dialdehyde <=> 1,2,3,4-Tetrahydro-alpha,7-dihydroxy-beta-(hydroxymethyl)-9-methoxy-3,4-dioxocyclopenta[c][1]benzopyran-6-propanal (R09412). Catalysed by aflatoxin B1 aldehyde reductase: akr7a3 (137873848).
* 1,2,3,4-Tetrahydro-alpha,7-dihydroxy-beta-(hydroxymethyl)-9-methoxy-3,4-dioxocyclopenta[c][1]benzopyran-6-propanal <=> 6-[2,3-Dihydroxy-1-(hydroxymethyl)propyl]-1,2-dihydro-7-hydroxy-9-methoxy-cyclopenta[c][1]benzopyran-3,4-dione (R09414). Catalysed by aflatoxin B1 aldehyde reductase: akr7a3.
* Aflatoxin B1 dialdehyde <=> alpha-(1,2-Dihydroxyethyl)-1,2,3,4-tetrahydro-7-hydroxy-9-methoxy-3,4-dioxocyclopenta[c][1]benzopyran-6-acetaldehyde (R09413). Catalysed by aflatoxin B1 aldehyde reductase: akr7a3.
* alpha-(1,2-Dihydroxyethyl)-1,2,3,4-tetrahydro-7-hydroxy-9-methoxy-3,4-dioxocyclopenta[c][1]benzopyran-6-acetaldehyde <=> 6-[2,3-Dihydroxy-1-(hydroxymethyl)propyl]-1,2-dihydro-7-hydroxy-9-methoxy-cyclopenta[c][1]benzopyran-3,4-dione (R09415). Catalysed by aflatoxin B1 aldehyde reductase: akr7a3.
* 7,12-Dimethylbenz[a]anthracene => 1a,11b-Dihydro-4,9-dimethylbenz[a]anthra[3,4-b]oxirene. 7,12-Dimethylbenz[a]anthracene + Oxygen + NADPH + H+ <=> 1a,11b-Dihydro-4,9-dimethylbenz[a]anthra[3,4-b]oxirene + H2O + NADP+ (R09416, EC 1.14.14.1). Catalysed by cytochrome P450 family 1 subfamily B1: cyp1b1.
* 1a,11b-Dihydro-4,9-dimethylbenz[a]anthra[3,4-b]oxirene => trans-3,4-Dihydro-3,4-dihydroxy-7,12-dimethylbenz[a]anthracene. 1a,11b-Dihydro-4,9-dimethylbenz[a]anthra[3,4-b]oxirene + H2O <=> trans-3,4-Dihydro-3,4-dihydroxy-7,12-dimethylbenz[a]anthracene (R09417, EC 3.3.2.9). Catalysed by microsomal epoxide hydrolase: ephx1, ephx5.
* trans-3,4-Dihydro-3,4-dihydroxy-7,12-dimethylbenz[a]anthracene => (1aalpha,2beta,3alpha,11calpha)-1a,2,3,11c-Tetrahydro-6,11-dimethylbenzo[6,7]phenanthro[3,4-b]oxirene-2,3-diol. trans-3,4-Dihydro-3,4-dihydroxy-7,12-dimethylbenz[a]anthracene + Oxygen + NADPH + H+ <=> (1aalpha,2beta,3alpha,11calpha)-1a,2,3,11c-Tetrahydro-6,11-dimethylbenzo[6,7]phenanthro[3,4-b]oxirene-2,3-diol + H2O + NADP+ (R09418, EC 1.14.14.1). Catalysed by cytochrome P450 family 1 subfamily B1: cyp1b1.
* 4-(N-Nitrosomethylamino)-1-(3-pyridyl)-1-butanone => 4-(Methylnitrosamino)-1-(3-pyridyl)-1-butanol. 4-(N-Nitrosomethylamino)-1-(3-pyridyl)-1-butanone + NADPH + H+ <=> 4-(Methylnitrosamino)-1-(3-pyridyl)-1-butanol + NADP+ (R09420, EC 1.1.1.146, 1.1.1.184). Catalysed by carbonyl reductase 1: 137888613, 137888614; corticosteroid 11-beta-dehydrogenase isozyme 1: hsd11b1la (137884286).
* Links 4-(Methylnitrosamino)-1-(3-pyridyl)-1-butanol and 4-(Methylnitrosamino)-1-(3-pyridyl)-1-butanol glucuronide. 4-(Methylnitrosamino)-1-(3-pyridyl)-1-butanol + UDP-glucuronate <=> 4-(Methylnitrosamino)-1-(3-pyridyl)-1-butanol glucuronide + UDP (R09426, EC 2.4.1.17). Catalysed by glucuronosyltransferase: ugt5g1, ugt5d1, 137879793, 137879859, 137879861, 137879862, 137887398, 137887399, ugt5c1, 137892627, 137892761, 137892768, 137892776, 137892784, 137892793, 137892802, 137892811, 137892822, 137892829, 137892839.
* Links 4-(Methylnitrosamino)-1-(3-pyridyl)-1-butanol and NNAL-N-glucuronide. 4-(Methylnitrosamino)-1-(3-pyridyl)-1-butanol + UDP-glucuronate <=> NNAL-N-glucuronide + UDP (R09427, EC 2.4.1.17). Catalysed by glucuronosyltransferase: ugt5g1, ugt5d1, 137879793, 137879859, 137879861, 137879862, 137887398, 137887399, ugt5c1, 137892627, 137892761, 137892768, 137892776, 137892784, 137892793, 137892802, 137892811, 137892822, 137892829, 137892839.
* 7,12-Dimethylbenz[a]anthracene => 7,12-Dimethylbenz[a]anthracene 5,6-oxide. 7,12-Dimethylbenz[a]anthracene + Oxygen + NADPH + H+ <=> 7,12-Dimethylbenz[a]anthracene 5,6-oxide + H2O + NADP+ (R09442, EC 1.14.14.1). Catalysed by cytochrome P450 family 1 subfamily B1: cyp1b1.
* 7,12-Dimethylbenz[a]anthracene 5,6-oxide => trans-5,6-Dihydro-5,6-dihydroxy-7,12-dimethylbenz[a]anthracene. 7,12-Dimethylbenz[a]anthracene 5,6-oxide + H2O <=> trans-5,6-Dihydro-5,6-dihydroxy-7,12-dimethylbenz[a]anthracene (R09443, EC 3.3.2.9). Catalysed by microsomal epoxide hydrolase: ephx1, ephx5.
